Responses to stimuli: abiotic stimuli and stresses

Organism: Cyanidioschyzon merolae
Source: Plant Reactome R-CME-8932729; GO: response to stimulus (GO:0050896)

Inferred computationally, by protein orthology, from the curated rice pathway; names of forms and residue numbers follow that pathway's proteins.

Child pathways:
- Response to cold temperature
- Response to phosphate deficiency
- Response to heavy metals
- Gravitropism under normal or artificial gravity environments

Participating genes (sub-pathways included) (10): CMH144C, CYME_CMC121C, CYME_CMJ272C, CYME_CMK131C, CYME_CML262C, CYME_CMM113C, CYME_CMO269C, CYME_CMR158C, CYME_CMS400C, CYME_CMT285C
Oryza sativa Japonica Group genes: RBOHE, RBOHF